LPS lipid A biosynthesis in Saccharicrinis carchari

Class: Bacterial outer membrane biogenesis. Proteins placed by automatic annotation (unreviewed entries).

Member: UDP-3-O-(3-hydroxymyristoyl)glucosamine N-acyltransferase (EC 2.3.1.191). Genes: lpxD (SAMN06265379_11323, A0A521F1M6)
  a UDP-3-O-[(3R)-3-hydroxyacyl]-alpha-D-glucosamine + a (3R)-hydroxyacyl-[ACP] = a UDP-2-N,3-O-bis[(3R)-3-hydroxyacyl]-alpha-D-glucosamine + holo-[ACP] + H(+) [RHEA:53836]
